Organism: Arabidopsis thaliana
Source: MapMan bin assignment (Mercator4 X4, Ensembl Plants 39)

SNAP25 group protein (3):
- SNAP29 (synaptosomal-associated protein SNAP25-like 29)
- SNAP30 (soluble N-ethylmaleimide-sensitive factor adaptor protein 30)
- SNAP33 (soluble N-ethylmaleimide-sensitive factor adaptor protein 33)

MapMan bin: Vesicle trafficking > SNARE target membrane recognition and fusion complexes > Qbc-type SNARE components
Identifier: 22.8.3
Parent bin: Vesicle trafficking > SNARE target membrane recognition and fusion complexes
Child terms with annotated genes: Vesicle trafficking > SNARE target membrane recognition and fusion complexes > Qbc-type SNARE components > SNAP25 group protein (3)
